Benzene metabolism
Organism: Canis familiaris. WikiPathways WP3891.
This pathway was inferred from Homo sapiens pathway WP3891.gpml (WP3891_r140984) with a 88.0% conversion rate.
Classified as: hepatocyte; phase I biotransformation pathway via cytochrome P450; classic metabolic pathway

This pathway describes the metabolism of benzene. It is metabolised in the liver and forms several metabolites that can be toxic to the human body. Some of the metabolites are very volatile and can be found in blood and exhaled breath.

Interactions (the order is not curated; it follows the arrows of the diagram):
1. Benzene is converted to Benzene oxide (catalysed by CYP2E1)
2. Benzene oxide is converted to S-Phenylmercapturic acid (catalysed by Glutathione S-transferase)
3. Benzene oxide <=> Oxepine
4. Benzene oxide is converted to Phenol
5. Benzene oxide is converted to Benzene dihydrodiol (catalysed by EPHX1)
6. Phenol is converted to Hydroquinone (catalysed by CYP2E1)
7. Hydroquinone is converted to p-benzoquinone (catalysed by MPO)
8. p-benzoquinone is converted to Hydroquinone (catalysed by NQO1)
9. Benzene dihydrodiol is converted to Benzene diol epoxide
10. Benzene dihydrodiol is converted to Catechol (catalysed by DHDH)
11. Catechol is converted to 1,2-Benzoquinone (catalysed by NQO1)
12. 1,2-Benzoquinone is converted to Catechol (catalysed by MPO)

Genes and proteins (5): CYP2E1, NQO1, DHDH, EPHX1, MPO

Metabolites: 1,2-Benzoquinone (HMDB0012133), Phenol (HMDB0000228), Catechol (PubChem-compound 289), Benzene (HMDB0001505), Benzene diol epoxide, S-Phenylmercapturic acid (HMDB0042011), Benzene dihydrodiol (PubChem-compound 418), Oxepine (PubChem-compound 6451477), p-benzoquinone (PubChem-compound 4650), Hydroquinone (HMDB0002434), Benzene oxide (PubChem-compound 104944)

Diagram labels: Nonenzymatic rearrangement
References:
- Rappaport SM et al. (2009) Evidence that humans metabolize benzene via two pathways. Environ Health Perspect. PMID 19590688